MapMan bin: Protein biosynthesis > organelle machinery > mitochondrial ribosome > large ribosomal subunit proteome > component mtRPL30
Species: Chenopodium quinoa
Database: MapMan bin assignment (PLAZA 5.0)
Identifier: 17.7.1.1.27
Parent bin: Protein biosynthesis > organelle machinery > mitochondrial ribosome > large ribosomal subunit proteome

Genes assigned to this bin (2):
- AUR62030797
- AUR62030497
